A KEGG organism pathway
Organism: Streptococcus oralis (Prokaryotes > Bacteria > Bacilli > Streptococcus)
Genes are placed on KEGG's reference pathway by orthology. The organism may not use every step.

## Reactions
- L-Leucine <=> 4-Methyl-2-oxopentanoate. L-Leucine + 2-Oxoglutarate <=> 4-Methyl-2-oxopentanoate + L-Glutamate (R01090, EC 2.6.1.42). Catalysed by branched-chain amino acid aminotransferase: ilvE (SOR_0827).
- Enzyme N6-(dihydrolipoyl)lysine => Enzyme N6-(lipoyl)lysine. Enzyme N6-(dihydrolipoyl)lysine + NAD+ <=> Enzyme N6-(lipoyl)lysine + NADH + H+ (R07618, EC 1.8.1.4). Catalysed by dihydrolipoyl dehydrogenase: SOR_0990.
- Acetyl-CoA <=> Acetoacetyl-CoA. 2 Acetyl-CoA <=> CoA + Acetoacetyl-CoA (R00238, EC 2.3.1.9). Catalysed by acetyl-CoA C-acetyltransferase: SOR_1947.
- Acetyl-CoA + Acetoacetyl-CoA => (S)-3-Hydroxy-3-methylglutaryl-CoA. (S)-3-Hydroxy-3-methylglutaryl-CoA + CoA <=> Acetyl-CoA + H2O + Acetoacetyl-CoA (R01978, EC 2.3.3.10). Catalysed by hydroxymethylglutaryl-CoA synthase: SOR_1537.
- L-Valine <=> 3-Methyl-2-oxobutanoic acid. L-Valine + 2-Oxoglutarate <=> 3-Methyl-2-oxobutanoic acid + L-Glutamate (R01214, EC 2.6.1.42). Catalysed by branched-chain amino acid aminotransferase: ilvE.
- L-Isoleucine <=> (S)-3-Methyl-2-oxopentanoic acid. L-Isoleucine + 2-Oxoglutarate <=> (S)-3-Methyl-2-oxopentanoic acid + L-Glutamate (R02199, EC 2.6.1.42). Catalysed by branched-chain amino acid aminotransferase: ilvE.

The pathway described above: Valine, leucine and isoleucine degradation - Streptococcus oralis
KEGG pathway sor00280
Class: Metabolism > Amino acid metabolism
